Pentose phosphate pathway in Trichoderma reesei QM6a

Class: Carbohydrate degradation. Proteins placed by automatic annotation (unreviewed entries).

Sub-pathway: D-ribose 5-phosphate from D-ribulose 5-phosphate (non-oxidative stage)
Step 1 of 1: ribose-5-phosphate isomerase (EC 5.3.1.6). Genes: TRIREDRAFT_120267 (G0RAA2)
  aldehydo-D-ribose 5-phosphate = D-ribulose 5-phosphate [RHEA:14657]

Sub-pathway: D-glyceraldehyde 3-phosphate and beta-D-fructose 6-phosphate from D-ribose 5-phosphate and D-xylulose 5-phosphate (non-oxidative stage)
Step 2 of 3: transaldolase (EC 2.2.1.2). Genes: TRIREDRAFT_123026 (G0RQJ8)
  D-sedoheptulose 7-phosphate + D-glyceraldehyde 3-phosphate = D-erythrose 4-phosphate + beta-D-fructose 6-phosphate [RHEA:17053]

Sub-pathway: D-ribulose 5-phosphate from D-glucose 6-phosphate (oxidative stage)
Step 1 of 3: glucose-6-phosphate dehydrogenase (NADP(+)) (EC 1.1.1.49); glucose-6-phosphate dehydrogenase [NAD(P)(+)] (EC 1.1.1.363). Genes: zwf1 (TRIREDRAFT_75769, G0RDP7)
  D-glucose 6-phosphate + NADP(+) = 6-phospho-D-glucono-1,5-lactone + NADPH + H(+) [RHEA:15841]
Step 2 of 3: 6-phosphogluconolactonase (EC 3.1.1.31). Genes: TRIREDRAFT_73903 (G0R820)
  6-phospho-D-glucono-1,5-lactone + H2O = 6-phospho-D-gluconate + H(+) [RHEA:12556]
Step 3 of 3: phosphogluconate dehydrogenase (NADP(+)-dependent, decarboxylating) (EC 1.1.1.44). Genes: pgd1 (TRIREDRAFT_72685, G0RCS5)
  6-phospho-D-gluconate + NADP(+) = D-ribulose 5-phosphate + CO2 + NADPH [RHEA:10116]

Sub-pathway: D-xylulose 5-phosphate from D-ribulose 5-phosphate (non-oxidative stage)
Step 1 of 1: ribulose-phosphate 3-epimerase (EC 5.1.3.1). Genes: TRIREDRAFT_56631 (G0RCB3)
  D-ribulose 5-phosphate = D-xylulose 5-phosphate [RHEA:13677]
